Heparan sulfate biosynthesis in Melopsittacus undulatus

Class: Glycan metabolism. Proteins placed by automatic annotation (unreviewed entries).

Member: [heparan sulfate]-glucosamine N-sulfotransferase (EC 2.8.2.8). Genes: LOC101880082 (A0A8C6ITR3)
  alpha-D-glucosaminyl-[heparan sulfate](n) + 3'-phosphoadenylyl sulfate = N-sulfo-alpha-D-glucosaminyl-[heparan sulfate](n) + adenosine 3',5'-bisphosphate + 2 H(+) [RHEA:21980]
Member: protein xylosyltransferase (EC 2.4.2.26). Genes: LOC101873994 (A0A8C6INL4), LOC101869086 (A0A8C6JKP9)
  L-seryl-[protein] + UDP-alpha-D-xylose = 3-O-(beta-D-xylosyl)-L-seryl-[protein] + UDP + H(+) [RHEA:50192]
Other members. Genes: LOC101870009 (A0A8C6JMR9), LOC101871956 (A0A8C6K041), LOC101874819 (A0A8C6N8T9)
